A KEGG organism pathway
Organism: Aerococcus viridans (Prokaryotes > Bacteria > Bacilli > Aerococcus)
Genes are placed on KEGG's reference pathway by orthology. The organism may not use every step.

[Reactions]
L-Glutamate => gamma-L-Glutamyl-L-cysteine. ATP + L-Glutamate + L-Cysteine <=> ADP + Orthophosphate + gamma-L-Glutamyl-L-cysteine (R00894, EC 6.3.2.2). Catalysed by glutamate---cysteine ligase: AWM76_04235.
5-Oxoproline => L-Glutamate. ATP + 5-Oxoproline + 2 H2O <=> ADP + Orthophosphate + L-Glutamate (R00251, EC 3.5.2.9). Catalysed by 5-oxoprolinase (ATP-hydrolysing) subunit A: AWM76_04885.
NADPH + Glutathione disulfide => NADP+ + Glutathione. 2 Glutathione + NADP+ <=> Glutathione disulfide + NADPH + H+ (R00115, EC 1.8.1.7). Catalysed by glutathione reductase (NADPH): AWM76_05890.
Glutathione => Glutathione disulfide. Hydrogen peroxide + 2 Glutathione <=> Glutathione disulfide + 2 H2O (R00274, EC 1.11.1.9). Catalysed by glutathione peroxidase: AWM76_02435.
NADP+ => NADPH. 6-Phospho-D-gluconate + NADP+ <=> D-Ribulose 5-phosphate + CO2 + NADPH + H+ (R01528, EC 1.1.1.44). Catalysed by 6-phosphogluconate dehydrogenase: AWM76_03635.
NADP+ => NADPH. beta-D-Glucose 6-phosphate + NADP+ <=> D-Glucono-1,5-lactone 6-phosphate + NADPH + H+ (R02736, EC 1.1.1.363, 1.1.1.49). Catalysed by glucose-6-phosphate 1-dehydrogenase: AWM76_06705.

The pathway described above: Glutathione metabolism - Aerococcus viridans
KEGG pathway avs00480
Class: Metabolism > Metabolism of other amino acids
